Glutamine biosynthesis I

Organism: Cynara cardunculus var. scolymus
Source: Plant Reactome R-CCD-1119293; GO: L-glutamine biosynthetic process (GO:1901704)

Inferred computationally, by protein orthology, from the curated rice pathway; names of forms and residue numbers follow that pathway's proteins.

Part of: Amino acid biosynthesis

Steps (the source gives no order):

Step 1: Formation of L-Gln from L-Glu in cytosol
NH3 + ATP + L-Glu => ADP + L-Gln + Pi
Location: cytosol
Enzyme or catalyst: Homologues of glutamate-ammonia ligase, glutamine synthetase activity (EC 6.3.1.2)
Where:
  L-Glu = L-glutamate(1-)
  L-Gln = L-glutamine zwitterion
  Homologues of glutamate-ammonia ligase = any of Ccrd_013013, Ccrd_014155
Leads on, in another pathway, to: L-glutamine+2-oxaloglutarate+ 2 reduced ferredoxins->2 L-glutamate+2 oxidized ferredoxins (in Glutamate biosynthesis V); glutamate synthesis (NADH dependent) plastidic (in Glutamate biosynthesis IV)

Step 2: Formation of L-Gln from L-Glu in plastid
ATP + L-Glu + NH3 => ADP + L-Gln + Pi
Location: plastid stroma
Enzyme or catalyst: Ccrd_004342, glutamine synthetase activity (EC 6.3.1.2)
Leads on, in another pathway, to: Conversion of L-Gln to L-Glu catalyzed by NADH-GOGAT (in Ammonia assimilation cycle); Conversion of L-Gln to L-Glu catalyzed by Fd-GOGAT (in Ammonia assimilation cycle)

Participating genes (3): Ccrd_004342, Ccrd_013013, Ccrd_014155